16bestgem Undaria pinnatifida: phosphatidylcholine acyl editing
Organism: Undaria pinnatifida
3 reactions and 48 genes.

1. Palmitate:CoA ligase (AMP-forming) (RXN-7904)
   a long-chain fatty acid + CoA + ATP → a long-chain fatty acyl-CoA + diphosphate + AMP  (cytosol)
   Genes: (UNPIN0034CG0400 and UNPIN0034CG0390 and UNPIN0034CG0380) or (UNPIN0837CG0010) or (UNPIN0024CG0380) or (UNPIN0436CG0010) or (UNPIN1217CG0030) or (UNPIN0034CG0400) or (UNPIN0034CG0380) or (UNPIN0430CG0090) or (UNPIN0298CG0030) or (UNPIN0034CG0390) or (UNPIN0298CG0020) or (UNPIN1281CG0020 and UNPIN0450CG0010 and UNPIN3352CG0010 and UNPIN0723CG0050 and UNPIN0879CG0050) or (UNPIN0259CG0150) or (UNPIN0034CG0400 and UNPIN0034CG0380) or (UNPIN0596CG0040 and UNPIN0382CG0110)

2. 1-acyl-sn-glycero-3-phosphocholine acyltransferase (2.3.1.23-RXN)
   an acyl-CoA + a 2-lysophosphatidylcholine ⇌ a phosphatidylcholine + CoA  (cytosol)
   Genes: (UNPIN0081CG0220) or (UNPIN0756CG0020 and UNPIN0032CG0030) or (UNPIN0171CG0100) or (UNPIN0001CG1030 and UNPIN2598CG0020 and UNPIN0450CG0150 and UNPIN0001CG1020) or (UNPIN3546CG0020 and UNPIN3546CG0010 and UNPIN0110CG0010 and UNPIN3041CG0010)

3. phospholipase A2 (PHOSPHOLIPASE-A2-RXN)
   a phosphatidylcholine + H2O → a 2-lysophosphatidylcholine + a fatty acid + H+  (cytosol)
   Genes: (UNPIN0227CG0050 and UNPIN0803CG0070 and UNPIN1215CG0010 and UNPIN1855CG0010) or (UNPIN0494CG0010) or (UNPIN0073CG0410) or (UNPIN0095CG0320) or (UNPIN0004CG0790) or (UNPIN0269CG0020) or (UNPIN0455CG0130) or (UNPIN0803CG0070 and UNPIN1215CG0010) or (UNPIN2082CG0010 and UNPIN0331CG0120 and UNPIN1266CG0040) or (UNPIN0333CG0060) or (UNPIN0227CG0050 and UNPIN1855CG0010) or (UNPIN1348CG0030 and UNPIN3311CG0020 and UNPIN2364CG0020) or (UNPIN0021CG0120)